Pathway: Nucleotide excision repair - Herbiconiux salviae
KEGG pathway hea03420
Organism: Herbiconiux salviae (Prokaryotes > Bacteria > Actinomycetota > Herbiconiux)
Genes are placed on KEGG's reference pathway by orthology. The organism may not use every step.
Class: Genetic Information Processing > Replication and repair

Nucleotide excision repair (NER) is a mechanism to recognize and repair bulky DNA damage caused by compounds, environmental carcinogens, and exposure to UV-light. In humans hereditary defects in the NER pathway are linked to at least three diseases: xeroderma pigmentosum (XP), Cockayne syndrome (CS), and trichothiodystrophy (TTD). The repair of damaged DNA involves at least 30 polypeptides within two different sub-pathways of NER known as transcription-coupled repair (TCR-NER) and global genome repair (GGR-NER). TCR refers to the expedited repair of lesions located in the actively transcribed strand of genes by RNA polymerase II (RNAP II). In GGR-NER the first step of damage recognition involves XPC-hHR23B complex together with XPE complex (in prokaryotes, uvrAB complex). The following steps of GGR-NER and TCR-NER are similar.

## Genes
  mfd (HL652_10505): transcription-repair coupling factor [K03723; EC 5.6.2.4]
  uvrA (HL652_07925): excinuclease ABC subunit UvrA [K03701]
  uvrB (HL652_07930): excinuclease ABC subunit UvrB [K03702]
  uvrC (HL652_07915): excinuclease ABC subunit UvrC [K03703]
  HL652_01545: UvrD-helicase domain-containing protein [K03657; EC 5.6.2.4]
  HL652_09935: ATP-dependent helicase [K03657; EC 5.6.2.4]
  HL652_09950: ATP-dependent helicase [K03657; EC 5.6.2.4]
  polA (HL652_08000): DNA polymerase I [K02335; EC 2.7.7.7]
  ligA (HL652_04070): NAD-dependent DNA ligase LigA [K01972; EC 6.5.1.2]
  HL652_01980: DEAD/DEAH box helicase [K10843; EC 5.6.2.4]
